Lipid metabolism > lipid degradation > phospholipase activities > phospholipase C activities
Chenopodium quinoa, MapMan bin assignment (PLAZA 5.0)

Identifier: 5.7.2.3
Parent bin: Lipid metabolism > lipid degradation > phospholipase activities
Child terms with annotated genes: Lipid metabolism > lipid degradation > phospholipase activities > phospholipase C activities > phospholipase C (nPLC) (11)

Lipid metabolism > lipid degradation > phospholipase activities > phospholipase C activities > phospholipase C (nPLC) (11):
LOC110720421, LOC110736294, LOC110720422, LOC110702180, AUR62029591, LOC110700975, LOC110683448, LOC110720417, AUR62038009, LOC110688273, AUR62034844
